DTTP biosynthesis in Kineococcus aurantiacus

Class: Pyrimidine metabolism. Proteins placed by automatic annotation (unreviewed entries).

Member: thymidylate synthase (EC 2.1.1.45). Genes: thyA (BJ968_002379, A0A7Y9J170)
  dUMP + (6R)-5,10-methylene-5,6,7,8-tetrahydrofolate = 7,8-dihydrofolate + dTMP [RHEA:12104]
